Isopentenyl diphosphate biosynthesis via DXP pathway in Sphingomonas mucosissima

Class: Isoprenoid biosynthesis. Proteins placed by automatic annotation (unreviewed entries).

Sub-pathway: isopentenyl diphosphate from 1-deoxy-D-xylulose 5-phosphate
Step 1 of 6: 1-deoxy-D-xylulose-5-phosphate reductoisomerase (EC 1.1.1.267). Genes: dxr (SPMU_10410, A0A245ZSH5)
  2-C-methyl-D-erythritol 4-phosphate + NADP(+) = 1-deoxy-D-xylulose 5-phosphate + NADPH + H(+) [RHEA:13717]
Step 3 of 6: 4-(cytidine 5'-diphospho)-2-C-methyl-D-erythritol kinase (EC 2.7.1.148). Genes: ispE (SPMU_03490, A0A245ZQK4)
  4-CDP-2-C-methyl-D-erythritol + ATP = 4-CDP-2-C-methyl-D-erythritol 2-phosphate + ADP + H(+) [RHEA:18437]
Step 4 of 6: 2-C-methyl-D-erythritol 2,4-cyclodiphosphate synthase (EC 4.6.1.12); 2-C-methyl-D-erythritol 4-phosphate cytidylyltransferase (EC 2.7.7.60). Genes: ispDF (SPMU_10660, A0A245ZSJ9)
  4-CDP-2-C-methyl-D-erythritol 2-phosphate = 2-C-methyl-D-erythritol 2,4-cyclic diphosphate + CMP [RHEA:23864]
  2-C-methyl-D-erythritol 4-phosphate + CTP + H(+) = 4-CDP-2-C-methyl-D-erythritol + diphosphate [RHEA:13429]
Step 5 of 6: (E)-4-hydroxy-3-methylbut-2-enyl-diphosphate synthase (flavodoxin) (EC 1.17.7.3). Genes: ispG (SPMU_16820, A0A245ZLT3)
  (2E)-4-hydroxy-3-methylbut-2-enyl diphosphate + oxidized [flavodoxin] + H2O + 2 H(+) = 2-C-methyl-D-erythritol 2,4-cyclic diphosphate + reduced [flavodoxin] [RHEA:43604]
Step 6 of 6: 4-hydroxy-3-methylbut-2-enyl diphosphate reductase (EC 1.17.7.4). Genes: ispH (SPMU_31510, A0A245ZEX2)
  isopentenyl diphosphate + 2 oxidized [2Fe-2S]-[ferredoxin] + H2O = (2E)-4-hydroxy-3-methylbut-2-enyl diphosphate + 2 reduced [2Fe-2S]-[ferredoxin] + 2 H(+) [RHEA:24488]
  dimethylallyl diphosphate + 2 oxidized [2Fe-2S]-[ferredoxin] + H2O = (2E)-4-hydroxy-3-methylbut-2-enyl diphosphate + 2 reduced [2Fe-2S]-[ferredoxin] + 2 H(+) [RHEA:24825]
